Glycine, serine, alanine, and threonine metabolism in Arthrobacter agilis 4041
Subsystem of EMBL GEMs Arthrobacter agilis 4041, a genome-scale metabolic model of Arthrobacter agilis 4041. It holds 4 reactions and 3 genes.
The model file names no subsystems; reactions are grouped by the subsystem or pathway that their identifiers have in BiGG, VMH, KEGG or MetaCyc, so a group may be only a fragment of its pathway.

reaction | equation | compartment | EC | gene rule | PMID
GLYATi: Glycine C acetyltransferase  irreversible | L-2-Amino-3-oxobutanoate + CoA => Acetyl-CoA + Glycine | cytosol | 2.3.1.37 | WP_087072062.1 | -
HSDx | L-Homoserine + NAD+ <=> L-Aspartate 4-semialdehyde + H+ + NADH | cytosol | 1.1.1.3 | WP_087076281.1 | -
THRA2i: L-allo-Threonine Aldolase | L-Allo-threonine => Acetaldehyde + Glycine | cytosol | 4.1.2.5 | WP_087075859.1 | -
THRAi: Threonine aldolase | L-Threonine => Acetaldehyde + Glycine | cytosol | 4.1.2.5 | WP_087075859.1 | -

Genes: WP_087072062.1, WP_087076281.1, WP_087075859.1